Organism: Sporosarcina pasteurii. Proteins placed by automatic annotation (unreviewed entries).

Member: thymidylate synthase (EC 2.1.1.45). Genes: thyA (NCTC4822_01724, A0A380BU86)
  dUMP + (6R)-5,10-methylene-5,6,7,8-tetrahydrofolate = 7,8-dihydrofolate + dTMP [RHEA:12104]

Pathway: dTTP biosynthesis (pyrimidine metabolism) in Sporosarcina pasteurii.
